MapMan bin: Cell cycle organisation > DNA replication > preinitiation > DNA topoisomerase (TOP1)
Species: Brassica rapa
Database: MapMan bin assignment (PLAZA 5.0)
Identifier: 13.2.1.5
Parent bin: Cell cycle organisation > DNA replication > preinitiation

Genes assigned to this bin (2):
- BraA10t43348Z
- BraA02t06039Z
